Organism: Erigeron canadensis
Source: MapMan bin assignment (PLAZA 5.0)

Genes assigned to this bin (2):
- ECA240G2653
- ECA232G2754

MapMan bin: Nucleotide metabolism > purines > GMP biosynthesis > IMP dehydrogenase (IMPDH)
Identifier: 6.1.2.2
Parent bin: Nucleotide metabolism > purines > GMP biosynthesis
